LPS core biosynthesis in Spirosoma rhododendri

Class: Bacterial outer membrane biogenesis. Proteins placed by automatic annotation (unreviewed entries).

Member: lipid IVA 3-deoxy-D-manno-octulosonic acid transferase (EC 2.4.99.12). Genes: HH216_08165 (A0A7L5DS79)
  lipid IVA (E. coli) + CMP-3-deoxy-beta-D-manno-octulosonate = alpha-Kdo-(2->6)-lipid IVA (E. coli) + CMP + H(+) [RHEA:28066]
